Nucleotide metabolism > pyrimidines
Triticum turgidum, MapMan bin assignment (PLAZA 5.0)

Identifier: 6.2
Parent bin: Nucleotide metabolism
Child terms with annotated genes: Nucleotide metabolism > pyrimidines > de novo biosynthesis (22); Nucleotide metabolism > pyrimidines > salvage pathway (8); Nucleotide metabolism > pyrimidines > phosphotransfers (10); Nucleotide metabolism > pyrimidines > catabolism (21)

Nucleotide metabolism > pyrimidines > de novo biosynthesis (22):
TRITD3Bv1G137940, TRITD3Av1G147090, TRITD2Bv1G255550, TRITD3Av1G269490, TRITD3Bv1G162890, TRITD5Av1G083160, TRITD3Av1G157390, TRITD3Bv1G130840, TRITD5Av1G048200, TRITD3Bv1G264250, TRITD3Av1G181780, TRITD5Av1G116540, TRITD1Bv1G222670, TRITD1Bv1G217260, TRITD1Av1G219080, TRITD5Bv1G066660, TRITD1Av1G224920, TRITD5Bv1G096420, TRITD3Av1G130530, TRITD3Av1G269620, TRITD3Bv1G119630, TRITD2Av1G286580

Nucleotide metabolism > pyrimidines > salvage pathway (8):
TRITD1Av1G175130, TRITD1Bv1G160960, TRITD4Av1G169310, TRITD4Bv1G037770, TRITD5Av1G167410, TRITD5Bv1G159130, TRITD7Av1G102570, TRITD7Bv1G075970

Nucleotide metabolism > pyrimidines > phosphotransfers (10):
TRITD2Av1G008270 TRITD2Av1G050570 TRITD2Bv1G011550 TRITD2Bv1G062270 TRITD3Av1G051690 TRITD3Av1G278560 TRITD3Bv1G056960 TRITD3Bv1G274480 TRITD7Av1G052450 TRITD7Bv1G027100

Nucleotide metabolism > pyrimidines > catabolism (21):
TRITD5Av1G198040, TRITD1Bv1G168760, TRITD5Av1G167140, TRITD1Bv1G105110, TRITD4Bv1G169570, TRITD4Av1G073360, TRITD4Av1G002160, TRITD4Bv1G173030, TRITD4Bv1G103860, TRITD6Av1G185570, TRITD3Av1G167140, TRITD5Av1G198050, TRITD5Bv1G158700, TRITD1Av1G181920, TRITD6Bv1G174740, TRITD3Av1G206320, TRITD1Av1G104430, TRITD5Bv1G191330, TRITD3Bv1G145430, TRITD3Bv1G186880, TRITD4Av1G004590
